Glycerolipid metabolism in Butyricimonas sp. Marseille-P4593 (metagenomic species pangenome msp_0117)
Subsystem of Gut microbiome atlas model msp_0117, a genome-scale metabolic model of Butyricimonas sp. Marseille-P4593 (metagenomic species pangenome msp_0117). It holds 9 reactions.
The model file names no subsystems; reactions are grouped by the subsystem or pathway that their identifiers have in BiGG, VMH, KEGG or MetaCyc, so a group may be only a fragment of its pathway.

1. Glycerol:NAD+ oxidoreductase (rxn00762), EC 1.1.1.6
   NADH + H+ + Glycerone => NAD + Glycerol  (cytosol)

2. Glycerol:NAD+ oxidoreductase (rxn00763), EC 1.1.1.1, 1.1.1.2, 1.1.1.21, 1.1.1.72
   NADH + H+ + D-Glyceraldehyde => NAD + Glycerol  (cytosol)

3. Glycerol:NADP+ oxidoreductase (rxn00765), EC 1.1.1.1, 1.1.1.2, 1.1.1.21, 1.1.1.72
   NADPH + H+ + D-Glyceraldehyde => NADP + Glycerol  (cytosol)

4. D-Glyceraldehyde:NAD+ oxidoreductase (rxn01286), EC 1.2.1.3
   H2O + NAD + D-Glyceraldehyde => NADH + 2 H+ + Glycerate  (cytosol)

5. 1-acylglycerol-3-phosphate O-acyltransferase (rxn06140), EC 2.3.1.51
   1-Acyl-sn-glycerol 3-phosphate + Acyl-CoA => CoA + 1,2-diacyl-sn-glycerol 3-phosphate  (cytosol)

6. Phosphatidylglycerol:membrane-derived-oligosaccharide-D-glucose (rxn06850), EC 2.7.8.20
   Phosphatidylglycerol + Diglucosyl-diacylglycerol <=> 1,2-Diacyl-sn-glycerol + Glycerophosphoglycoglycerolipid  (cytosol)

7. ATP:1,2-diacylglycerol 3-phosphotransferase (rxn06139), EC 2.7.1.107
   ATP + 1,2-Diacyl-sn-glycerol => ADP + 1,2-diacyl-sn-glycerol 3-phosphate  (cytosol)

8. UDPglucose:1,2-diacylglycerol 3-D-glucosyltransferase (rxn06219), EC 2.4.1.157
   UDP-glucose + 1,2-Diacyl-sn-glycerol <=> UDP + Glcbeta1->3acyl2Gro  (cytosol)

9. UDP-sulfoquinovose:diacylglycerol alpha-D-sulfoquinovosyltransferase (rxn07172), EC 2.4.1.-
   UDP-6-sulfoquinovose + 1,2-Diacyl-sn-glycerol <=> UDP + SQDG  (cytosol)